# Lipid metabolism > lipid degradation > triacylglycerol lipase activities > diacyl-/triacylglycerol lipase activities > lipase (Patatin/SDP)

Organism: Oryza sativa ssp. japonica
Source: MapMan bin assignment (PLAZA 5.0)

Genes assigned to this bin (2):
- LOC4327023 (triacylglycerol lipase SDP1)
- LOC4334536 (triacylglycerol lipase SDP1)

Identifier: 5.7.1.2.1
Parent bin: Lipid metabolism > lipid degradation > triacylglycerol lipase activities > diacyl-/triacylglycerol lipase activities
